# Nutrient uptake > transition metal homeostasis > metallochaperone activities > copper chaperone (ATX/CCH)

Organism: Arabidopsis thaliana
Source: MapMan bin assignment (MapMan store resource 532)

Genes assigned to this bin (2):
- CCH (copper chaperone)
- ATX1

Identifier: 25.4.3.1
Parent bin: Nutrient uptake > transition metal homeostasis > metallochaperone activities
